EMBL GEMs Sorangium cellulosum So ce56 So ce 56: Vitamins and Cofactor Biosynthesis
Organism: Sorangium cellulosum So ce56 So ce 56
8 reactions and 7 genes.
The model file names no subsystems; reactions are grouped by the subsystem or pathway that their identifiers have in BiGG, VMH, KEGG or MetaCyc, so a group may be only a fragment of its pathway.

1. Acyl Carrier Protein Synthase (ACPS), EC 3.6.1.-
   CoA + H2O -> 2 H+ + Pantetheine 4'-phosphate + Adenosine 3',5'-bisphosphate  (cytosol)
   Genes: WP_012237342.1

2. Oxygen Independent coproporphyrinogen-III oxidase (CPPPGOAN2)
   2 S-Adenosyl-L-methionine + Coproporphyrinogen III + 2 NADPH + 2 Ferredoxin (oxidized form 4:2) -> 2 CO2 + 2 5'-Deoxyadenosine + 2 H+ + 2 L-Methionine + 2 NADP+ + Protoporphyrinogen IX + 2 Ferredoxin (reduced form 4:2)  (cytosol)
   Genes: WP_012236476.1

3. Protoporphyrinogen oxidase (anaerobic, FAD) (PPPGO4)
   3 FAD + Protoporphyrinogen IX -> 3 FADH2 + Protoporphyrin  (cytosol)
   Genes: WP_044967466.1

4. Hydroxymethylpyrimidine kinase (CTP) (HMPK2)
   4-Amino-5-hydroxymethyl-2-methylpyrimidine + CTP -> 4-Amino-2-methyl-5-phosphomethylpyrimidine + CDP + H+  (cytosol)
   Genes: WP_012233291.1

5. Hydroxymethylpyrimidine kinase (UTP) (HMPK3)
   4-Amino-5-hydroxymethyl-2-methylpyrimidine + UTP -> 4-Amino-2-methyl-5-phosphomethylpyrimidine + H+ + UDP  (cytosol)
   Genes: WP_012233291.1

6. Hydroxymethylpyrimidine kinase (GTP) (HMPK4)
   4-Amino-5-hydroxymethyl-2-methylpyrimidine + GTP -> 4-Amino-2-methyl-5-phosphomethylpyrimidine + GDP + H+  (cytosol)
   Genes: WP_012233291.1

7. 5,10-methylenetetrahydrofolate reductase (FADH2) (MTHFR), EC 1.7.99.5
   FADH2 + H+ + 5,10-Methylenetetrahydrofolate -> 5-Methyltetrahydrofolate + FAD  (cytosol)
   Genes: WP_012241243.1 or WP_012241607.1

8. Phosphopantothenate-cysteine ligase (PPNCL), EC 6.3.2.5
   D-4'-Phosphopantothenate + CTP + L-Cysteine -> N-((R)-4-Phosphopantothenoyl)-L-cysteine + CDP + H+ + Phosphate  (cytosol)
   Genes: WP_012240001.1

Genes: WP_012237342.1, WP_012236476.1, WP_012233291.1, WP_012241243.1, WP_012241607.1, WP_012240001.1, WP_044967466.1